Pentose phosphate pathway in Methylobacterium oryzae CBMB20

Class: Carbohydrate degradation. Proteins placed by automatic annotation (unreviewed entries).

Sub-pathway: D-ribose 5-phosphate from D-ribulose 5-phosphate (non-oxidative stage)
Step 1 of 1: ribose-5-phosphate isomerase (EC 5.3.1.6). Genes: rpiA (MOC_3066, A0A089NSA7)
  aldehydo-D-ribose 5-phosphate = D-ribulose 5-phosphate [RHEA:14657]

Sub-pathway: D-glyceraldehyde 3-phosphate and beta-D-fructose 6-phosphate from D-ribose 5-phosphate and D-xylulose 5-phosphate (non-oxidative stage)
Step 2 of 3: transaldolase (EC 2.2.1.2). Genes: tal (MOC_2731, A0A089NRD0)
  D-sedoheptulose 7-phosphate + D-glyceraldehyde 3-phosphate = D-erythrose 4-phosphate + beta-D-fructose 6-phosphate [RHEA:17053]

Sub-pathway: D-ribulose 5-phosphate from D-glucose 6-phosphate (oxidative stage)
Step 1 of 3: glucose-6-phosphate dehydrogenase (NADP(+)) (EC 1.1.1.49); glucose-6-phosphate dehydrogenase [NAD(P)(+)] (EC 1.1.1.363). Genes: zwf (MOC_4456, A0A089NW95), zwf (MOC_4977, A0A089NZ93)
  D-glucose 6-phosphate + NADP(+) = 6-phospho-D-glucono-1,5-lactone + NADPH + H(+) [RHEA:15841]
Step 2 of 3: 6-phosphogluconolactonase (EC 3.1.1.31). Genes: pgl (MOC_2733, A0A089NXG2)
  6-phospho-D-glucono-1,5-lactone + H2O = 6-phospho-D-gluconate + H(+) [RHEA:12556]

Not placed at a step:
Other members. Genes: gnd (MOC_2732, A0A089NSW2)
